Pyruvate metabolism in Prevotella multiformis DSM 16608
Subsystem of AGORA2 Prevotella multiformis DSM 16608, a genome-scale metabolic model of Prevotella multiformis DSM 16608, version 2.01. It holds 9 reactions and 7 genes.
Reactions are grouped by the subsystem they have in other AGORA2 strains.

- Acetate + ATP <=> Acetyl phosphate + ADP in the cytoplasm. acetate kinase (EC 2.7.2.1), encoded by HMPREF9141_RS06820.
- Acetyl-CoA + phosphate <=> Acetyl phosphate + CoA in the cytoplasm. phosphotransacetylase (EC 2.3.1.8), encoded by HMPREF9141_RS06815.
- H2O + (R)-S-lactoylglutathionate(1-) => Reduced glutathione + H+ + D-lactate in the cytoplasm. Hydroxyacylglutathione Hydrolase (EC 3.1.2.6), encoded by HMPREF9141_RS00670.
- 2 Ferricytochrome c + D-lactate => 2 Ferrocytochrome C + 2 H+ + Pyruvate in the cytoplasm. D-Lactate dehydrogenase irreversible (EC 1.1.2.4, 1.1.2.5), encoded by HMPREF9141_RS09615.
- D-lactate + NAD+ <=> H+ + NADH + Pyruvate in the cytoplasm. D-Lactate Dehydrogenase (EC 1.1.1.28), encoded by HMPREF9141_RS09615.
- CoA + Pyruvate => Acetyl-CoA + Formate in the cytoplasm. pyruvate formate lyase (EC 2.3.1.54), encoded by HMPREF9141_RS01775.
- Acetyl-CoA + CO2 + Reduced ferredoxin <=> CoA + Oxidized ferredoxin + H+ + Pyruvate in the cytoplasm. Pyruvate-flavodoxin oxidoreductase (EC 1.2.7.-) (EC 1.2.7.1), encoded by HMPREF9141_RS09935.
- D-lactate + Ubiquinone-8 => Pyruvate + Ubiquinol-8 in the cytoplasm. D-lactate dehydrogenase (EC 1.1.2.4), encoded by HMPREF9141_RS09615.
- L-malate + NADP+ => CO2 + NADPH + Pyruvate in the cytoplasm. Malic Enzyme (NADP) (EC 1.1.1.40), encoded by HMPREF9141_RS04830.

Genes: HMPREF9141_RS06820, HMPREF9141_RS09615, HMPREF9141_RS00670, HMPREF9141_RS04830, HMPREF9141_RS01775, HMPREF9141_RS09935, HMPREF9141_RS06815